L-alanine degradation via dehydrogenase pathway in Pseudoclavibacter terrae

Class: Amino-acid degradation. Proteins placed by automatic annotation (unreviewed entries).

Sub-pathway: NH(3) and pyruvate from L-alanine
Step 1 of 1: alanine dehydrogenase (EC 1.4.1.1). Genes: ald (F8O03_01215, A0A7J5B5L4)
  L-alanine + NAD(+) + H2O = pyruvate + NH4(+) + NADH + H(+) [RHEA:18405]
